L-tryptophan biosynthesis in Bisgaardia hudsonensis

Class: Amino-acid biosynthesis. Proteins placed by automatic annotation (unreviewed entries).

Sub-pathway: L-tryptophan from chorismate
Step 1 of 5: anthranilate synthase (EC 4.1.3.27). Genes: EV697_103182 (A0A4R2N0H3)
  chorismate + L-glutamine = anthranilate + pyruvate + L-glutamate + H(+) [RHEA:21732]
Step 2 of 5: anthranilate phosphoribosyltransferase (EC 2.4.2.18). Genes: trpD (EV697_103184, A0A4R2N0H0)
  N-(5-phospho-beta-D-ribosyl)anthranilate + diphosphate = 5-phospho-alpha-D-ribose 1-diphosphate + anthranilate [RHEA:11768]
Step 4 of 5: indole-3-glycerol-phosphate synthase (EC 4.1.1.48); phosphoribosylanthranilate isomerase (EC 5.3.1.24). Genes: trpF (EV697_103185, A0A4V2SJ40)
  1-(2-carboxyphenylamino)-1-deoxy-D-ribulose 5-phosphate + H(+) = (1S,2R)-1-C-(indol-3-yl)glycerol 3-phosphate + CO2 + H2O [RHEA:23476]
  N-(5-phospho-beta-D-ribosyl)anthranilate = 1-(2-carboxyphenylamino)-1-deoxy-D-ribulose 5-phosphate [RHEA:21540]
Step 5 of 5: tryptophan synthase (EC 4.2.1.20). Genes: trpB (EV697_103186, A0A4R2N0G6), trpA (EV697_103187, A0A4R2N0I1)
  (1S,2R)-1-C-(indol-3-yl)glycerol 3-phosphate + L-serine = D-glyceraldehyde 3-phosphate + L-tryptophan + H2O [RHEA:10532]
